Organism: Arabidopsis thaliana
Source: MapMan bin assignment (MapMan store resource 532)

Genes assigned to this bin (1):
- AT5G58030 (Transport protein particle (TRAPP) component)

MapMan bin: Vesicle trafficking > anterograde trafficking > vesicle tethering > TRAPP-I tethering complex > component TRAPPC5/TRS31
Identifier: 22.1.3.1.5
Parent bin: Vesicle trafficking > anterograde trafficking > vesicle tethering > TRAPP-I tethering complex
